Organism: Aneurinibacillus migulanus. Proteins placed by automatic annotation (unreviewed entries).

Other members. Genes: AF333_29605 (A0A0D1XFL7)

Pathway: UDP-alpha-D-xylose biosynthesis (nucleotide-sugar biosynthesis) in Aneurinibacillus migulanus.
